NAD/NADP-NADH/NADPH mitochondrial interconversion (yeast)

Organism: Saccharomyces cerevisiae S288C
Source: YeastCyc 27.5
This pathway was predicted computationally in this organism.

Identifier: PWY-7269
Pathway class: NAD Metabolism
Part of: superpathway of NAD/NADP - NADH/NADPH interconversion (yeast)
Linked pathways: NAD+ -> NAD de novo biosynthesis II (from tryptophan)
Evidence: computational

Reaction steps:
1. NAD+ + ATP => H+ + NADP+ + ADP (EC 2.7.1, 2.7.1.23; NAD-KIN-RXN)
   enzyme: NAD(+) kinase, encoded by UTR1 (YJR049C); activated by Mg2+, Mn2+, Zn2+; inhibited by p-chloromercuribenzoate, mercuric chloride, NADPH; Km ATP 600 µM, NAD+ 500 µM; evidence: experimental, PMID 11425472, 8662826, 16680368, 15978040, 16760478
   enzyme: NAD(+) kinase, encoded by POS5 (YPL188W); Km ATP 890 µM, NAD+ 5300 µM; evidence: experimental, PMID 12727869, 12912900, 20889970, 16621727, 16680368, 19158096. Note: Vmax/Km (NAD) = 0.98  Vmax/Km (ATP) = 3.9
   enzyme: NAD(+) kinase, encoded by YEF1 (YEL041W); activated by Co2+, Mg2+, Ca2+, Mn2+; inhibited by Na+, mercuric chloride, Zn2+, Cu2+, Fe2+, Li+; Km ATP 170 µM, NAD+ 1900 µM; evidence: experimental, PMID 15978040
2. an aldehyde + NAD+ + H2O => a carboxylate + NADH + 2 H+ (EC 1.2.1.3; ALDHDEHYDROG-RXN)
   enzyme: aldehyde:NAD+ oxidoreductase, encoded by ALD3 (YMR169C), ALD2 (YMR170C); evidence: experimental, PMID 10407263
   enzyme: aldehyde dehydrogenase, encoded by ALD4 (YOR374W); activated by K+ (allosteric); evidence: experimental, PMID 9675847
   enzyme: aldehyde dehydrogenase (NAD+), encoded by ALD5 (YER073W); activated by K+ (allosteric); evidence: experimental, PMID 9059631
   follows step 3
3. a ubiquinone + NADH [in] + H+ [in] => a ubiquinol + NAD+ [in] (EC 1.6.5.9; RXN0-5330)
   no enzyme is linked to this step in the database
4. NADH + ATP => H+ + NADPH + ADP (EC 2.7.1, 2.7.1.86; NADH-KINASE-RXN)
   enzyme: NADH kinase, encoded by POS5 (YPL188W); Km ATP 450 µM, NADH 490 µM; evidence: experimental, PMID 12727869, 12912900, 20889970, 16621727, 16680368, 19158096. Note: Vmax/Km (NAD) = 121  Vmax/Km (ATP) = 99.1
   enzyme: NADH kinase, encoded by YEF1 (YEL041W); activated by Mg2+, Ca2+, Mn2+, Co2+; inhibited by Cu2+, Li+, Zn2+, Na+, mercuric chloride, Fe2+; Km NADH 2000 µM; evidence: experimental, PMID 15978040
   enzyme: NADH kinase, encoded by UTR1 (YJR049C); activated by Mn2+, Zn2+, Mg2+; inhibited by NADPH, p-chloromercuribenzoate, mercuric chloride; Km NADH 3900 µM; evidence: experimental, PMID 11425472, 15978040
   follows step 2
5. an aldehyde + NADP+ + H2O => a carboxylate + NADPH + 2 H+ (EC 1.2.1.4; ALDEHYDE-DEHYDROGENASE-NADP+-RXN)
   enzyme: aldehyde dehydrogenase, encoded by ALD4 (YOR374W); evidence: experimental, PMID 9675847
   enzyme: aldehyde dehydrogenase (NADP+), encoded by ALD5 (YER073W); evidence: experimental, PMID 9059631
   enzyme: aldehyde:NADP+ oxidoreductase, encoded by ALD6 (YPL061W); activated by Mg2+ (allosteric); evidence: experimental, PMID 9473035, 9392076, 12586697
   follows step 1

Genes (9): UTR1, POS5, YEF1, ALD3, ALD2, ALD4, ALD5, ALD6, HFD1
